MapMan bin: Carbohydrate metabolism > fermentation > acetic acid biosynthesis > alcohol dehydrogenase (ADH)
Species: Petunia axillaris
Database: MapMan bin assignment (PLAZA 5.0)
Identifier: 3.11.1.2
Parent bin: Carbohydrate metabolism > fermentation > acetic acid biosynthesis

Genes assigned to this bin (3):
- Peaxi162Scf00033g00069
- Peaxi162Scf00263g00126
- Peaxi162Scf00263g00219
